UMP biosynthesis via salvage pathway in Natrinema salifodinae

Class: Pyrimidine metabolism. Proteins placed by automatic annotation (unreviewed entries).

Sub-pathway: UMP from uracil
Step 1 of 1: uracil phosphoribosyltransferase (EC 2.4.2.9). Genes: upp (SAMN05216285_3582, A0A1I0QH63)
  UMP + diphosphate = 5-phospho-alpha-D-ribose 1-diphosphate + uracil [RHEA:13017]

Sub-pathway: UMP from uridine
Step 1 of 1: uridine/cytidine kinase (EC 2.7.1.48). Genes: SAMN05216285_2456 (A0A1I0PDK3)
  cytidine + ATP = CMP + ADP + H(+) [RHEA:24674]
  uridine + ATP = UMP + ADP + H(+) [RHEA:16825]
